Transport in Candidatus Nitrosopelagicus brevis
Subsystem of KBase model GCF_000812185.1, a genome-scale metabolic model of Candidatus Nitrosopelagicus brevis. It holds 32 reactions and 9 genes.
The model file names no subsystems; reactions are grouped by the subsystem or pathway that their identifiers have in BiGG, VMH, KEGG or MetaCyc, so a group may be only a fragment of its pathway.

1. oligopeptide-transporting ATPase (rxn05542_c0), EC 3.6.3.23, 3.A.1.5.-
   H2O [cytosol] + ATP [cytosol] + L-alanylglycine [extracellular space] → ADP [cytosol] + Phosphate [cytosol] + H+ [cytosol] + L-alanylglycine [cytosol]
   Genes: T478_RS04785

2. Dipeptide transport via ABC system (ala-thr) (rxn05545_c0), EC 3.A.1.5.-
   H2O [cytosol] + ATP [cytosol] + ala-L-Thr-L [extracellular space] → ADP [cytosol] + Phosphate [cytosol] + H+ [cytosol] + ala-L-Thr-L [cytosol]
   Genes: T478_RS04785

3. phosphate ABC transporter permease protein (rxn11268_c0)
   PPi [cytosol] + H+ [cytosol] → PPi [extracellular space] + H+ [extracellular space]
   Genes: T478_RS04685

4. Dipeptide transport via ABC system (ala-glu) (rxn05541_c0), EC 3.A.1.5.-
   H2O [cytosol] + ATP [cytosol] + ala-L-glu-L [extracellular space] → ADP [cytosol] + Phosphate [cytosol] + H+ [cytosol] + ala-L-glu-L [cytosol]
   Genes: T478_RS04785

5. oligopeptide-transporting ATPase (rxn05539_c0), EC 3.6.3.23, 3.A.1.5.-
   H2O [cytosol] + ATP [cytosol] + Cys-Gly [extracellular space] → ADP [cytosol] + Phosphate [cytosol] + H+ [cytosol] + Cys-Gly [cytosol]
   Genes: T478_RS04785

6. Ammonia transport via diffusion (rxn05466_c0)
   NH3 [extracellular space] ⇌ NH3 [cytosol]
   Genes: T478_RS06745 and T478_RS06625

7. oligopeptide-transporting ATPase (rxn05535_c0), EC 3.6.3.23, 3.A.1.5.-
   H2O [cytosol] + ATP [cytosol] + Gly-Met [extracellular space] → ADP [cytosol] + Phosphate [cytosol] + H+ [cytosol] + Gly-Met [cytosol]
   Genes: T478_RS04785

8. cytochrome oxidase bo3 (ubiquinol-8: 2.5 protons) (rxn10113_c0)
   0.5 O2 [cytosol] + 2.5 H+ [cytosol] + Ubiquinol-8 [cytosol] → H2O [cytosol] + 2.5 H+ [extracellular space] + Ubiquinone-8 [cytosol]
   Genes: T478_RS06215

9. oligopeptide-transporting ATPase (rxn05533_c0), EC 3.6.3.23, 3.A.1.5.-
   H2O [cytosol] + ATP [cytosol] + ala-L-asp-L [extracellular space] → ADP [cytosol] + Phosphate [cytosol] + H+ [cytosol] + ala-L-asp-L [cytosol]
   Genes: T478_RS04785

10. Gly-Phe ABC transporters (rxn12850_c0), EC 3.A.1.5.-
   H2O [cytosol] + ATP [cytosol] + Gly-Phe [extracellular space] → ADP [cytosol] + Phosphate [cytosol] + H+ [cytosol] + Gly-Phe [cytosol]
   Genes: T478_RS04785

11. Gly-Cys ABC transporters (rxn12848_c0), EC 3.A.1.5.-
   H2O [cytosol] + ATP [cytosol] + Gly-Cys [extracellular space] → ADP [cytosol] + Phosphate [cytosol] + H+ [cytosol] + Gly-Cys [cytosol]
   Genes: T478_RS04785

12. oligopeptide-transporting ATPase (rxn05547_c0), EC 3.6.3.23, 3.A.1.5.-
   H2O [cytosol] + ATP [cytosol] + Gly-Gln [extracellular space] → ADP [cytosol] + Phosphate [cytosol] + H+ [cytosol] + Gly-Gln [cytosol]
   Genes: T478_RS04785

13. Mg2+-importing ATPase (rxn10571_c0), EC 3.6.3.2, 7.2.2.m
   H2O [cytosol] + ATP [cytosol] + Mg [extracellular space] → ADP [cytosol] + Phosphate [cytosol] + H+ [cytosol] + Mg [cytosol]

14. Inorganic phosphate transporter (rxn05312_c0), EC 2.A.20.-.-
   Phosphate [extracellular space] + H+ [extracellular space] ⇌ Phosphate [cytosol] + H+ [cytosol]
   Genes: T478_RS04685

15. Gly-Try ABC transporters (rxn12851_c0), EC 3.A.1.5.-
   H2O [cytosol] + ATP [cytosol] + Gly-Tyr [extracellular space] → ADP [cytosol] + Phosphate [cytosol] + H+ [cytosol] + Gly-Tyr [cytosol]
   Genes: T478_RS04785

16. Proton sodium antiport (rxn05209_c0)
   H+ [cytosol] + Na+ [extracellular space] ⇌ H+ [extracellular space] + Na+ [cytosol]
   Genes: T478_RS02050 or T478_RS07220 or T478_RS07220

17. oligopeptide-transporting ATPase (rxn05544_c0), EC 3.6.3.23, 3.A.1.5.-
   H2O [cytosol] + ATP [cytosol] + Ala-Leu [extracellular space] → ADP [cytosol] + Phosphate [cytosol] + H+ [cytosol] + Ala-Leu [cytosol]
   Genes: T478_RS04785

18. oligopeptide-transporting ATPase (rxn05537_c0), EC 3.6.3.23
   H2O [cytosol] + ATP [cytosol] + gly-asp-L [extracellular space] → ADP [cytosol] + Phosphate [cytosol] + H+ [cytosol] + gly-asp-L [cytosol]
   Genes: T478_RS04785

19. Dipeptide transport via ABC system (gly-pro-L) (rxn05538_c0), EC 3.A.1.5.-
   H2O [cytosol] + ATP [cytosol] + gly-pro-L [extracellular space] → ADP [cytosol] + Phosphate [cytosol] + H+ [cytosol] + gly-pro-L [cytosol]
   Genes: T478_RS04785

20. cytochrome-c oxidase (H+/e- = 2) (rxn10043_c0), EC 1.9.3.1
   0.5 O2 [cytosol] + 6 H+ [cytosol] + 2 Cytochrome c2+ [cytosol] ⇌ H2O [cytosol] + 4 H+ [extracellular space] + 2 Cytochrome c3+ [cytosol]
   Genes: T478_RS01030 and T478_RS01035

21. Gly-Leu ABC transporters (rxn12849_c0), EC 3.A.1.5.-
   H2O [cytosol] + ATP [cytosol] + Gly-Leu [extracellular space] → ADP [cytosol] + Phosphate [cytosol] + H+ [cytosol] + Gly-Leu [cytosol]
   Genes: T478_RS04785

22. O2 transport via diffusion (rxn05468_c0)
   O2 [extracellular space] ⇌ O2 [cytosol]

23. Dipeptide transport via ABC system (gly-glu) (rxn05534_c0)
   H2O [cytosol] + ATP [cytosol] + gly-glu-L [extracellular space] → ADP [cytosol] + Phosphate [cytosol] + H+ [cytosol] + gly-glu-L [cytosol]
   Genes: T478_RS04785

24. oligopeptide-transporting ATPase (rxn05540_c0), EC 3.6.3.23, 3.A.1.5.-
   H2O [cytosol] + ATP [cytosol] + Ala-Gln [extracellular space] → ADP [cytosol] + Phosphate [cytosol] + H+ [cytosol] + Ala-Gln [cytosol]
   Genes: T478_RS04785

25. Dipeptide transport via ABC system (met-ala) (rxn05536_c0), EC 3.A.1.5.-
   H2O [cytosol] + ATP [cytosol] + met-L-ala-L [extracellular space] → ADP [cytosol] + Phosphate [cytosol] + H+ [cytosol] + met-L-ala-L [cytosol]
   Genes: T478_RS04785

26. Dipeptide transport via ABC system (gly-asn) (rxn05546_c0), EC 3.A.1.5.-
   H2O [cytosol] + ATP [cytosol] + gly-asn-L [extracellular space] → ADP [cytosol] + Phosphate [cytosol] + H+ [cytosol] + gly-asn-L [cytosol]
   Genes: T478_RS04785

27. oligopeptide-transporting ATPase (rxn05543_c0), EC 3.6.3.23, 3.A.1.5.-
   H2O [cytosol] + ATP [cytosol] + Ala-His [extracellular space] → ADP [cytosol] + Phosphate [cytosol] + H+ [cytosol] + Ala-His [cytosol]
   Genes: T478_RS04785

28. CO2 transporter via diffusion (rxn05467_c0)
   CO2 [extracellular space] ⇌ CO2 [cytosol]

29. cobalt transport in/out via permease (no H+) (rxn10474_c0)
   Co2+ [extracellular space] → Co2+ [cytosol]

30. chlorideion transport out via diffusion (rxn10473_c0)
   Cl- [extracellular space] → Cl- [cytosol]

31. Nitrogen exchange, diffusion (rxn10577_c0)
   N2 [cytosol] → N2 [extracellular space]

32. sulfate transport in via proton symport (rxn05651_c0), EC 2.A.53.-.-
   Sulfate [extracellular space] + H+ [extracellular space] → Sulfate [cytosol] + H+ [cytosol]